Archaeal ribosomal proteins in Haloplanus aerogenes JCM 16430

Genome GCF_003856835.1 (Euryarchaeota); 24 of 33 orthologous groups present.

- Rpl7Ae, Ribosomal protein L7Ae (RNA K-turn-binding protein) (COG1358): DU502_RS07310 (WP_049936844.1, 120 aa)
- RPP1A, Ribosomal protein L12E/L44/L45/RPP1/RPP2 (COG2058): DU502_RS10165 (WP_121919256.1, 112 aa)
- RPL15A, Ribosomal protein L15E (COG1632): DU502_RS04040 (WP_121919660.1, 196 aa)
- RPL18A, Ribosomal protein L18E (COG1727): DU502_RS10420 (WP_121919300.1, 116 aa)
- RPL19A, Ribosomal protein L19E (COG2147): DU502_RS13195 (WP_121920378.1, 152 aa)
- RPL20A, Ribosomal protein L20A (L18A) (COG2157): DU502_RS17070 (WP_121921432.1, 58 aa)
- RPL21A, Ribosomal protein L21E (COG2139): DU502_RS10140 (WP_121919252.1, 96 aa)
- RPL24A, Ribosomal protein L24E (COG2075): DU502_RS07320 (WP_121920644.1, 65 aa)
- RPL31A, Ribosomal protein L31E (COG2097): DU502_RS17080 (WP_121921430.1, 92 aa)
- Rpl32e, Ribosomal protein L32E (COG1717): DU502_RS13200 (WP_121920377.1, 239 aa)
- RPL43A, Ribosomal protein L37AE/L43A (COG1997): DU502_RS02185 (WP_121920001.1, 90 aa)
- RPL37A, Ribosomal protein L37E (COG2126): DU502_RS12305 (WP_049936239.1, 57 aa)
- RPL39, Ribosomal protein L39E (COG2167): DU502_RS17085 (WP_121921429.1, 50 aa)
- RPL40A, Ribosomal protein L40E (COG1552): DU502_RS04480 (WP_121919581.1, 49 aa)
- RPL42A, Ribosomal protein L44E (COG1631): DU502_RS06720 (WP_092631957.1, 93 aa)
- RPS3A, Ribosomal protein S3AE (COG1890): DU502_RS12755 (WP_121920458.1, 213 aa)
- RPS4A, Ribosomal protein S4E (COG1471): DU502_RS13225 (WP_121920372.1, 234 aa)
- RPS6A, Ribosomal protein S6E (S10) (COG2125): DU502_RS02525 (WP_121919938.1, 127 aa)
- RPS8A, Ribosomal protein S8E (COG2007): DU502_RS10510 (WP_121919317.1, 123 aa)
- RPS17A, Ribosomal protein S17E (COG1383): DU502_RS10710 (WP_121919352.1, 64 aa)
- RPS19A, Ribosomal protein S19E (S16A) (COG2238): DU502_RS03350 (WP_121919786.1, 151 aa)
- RPS24A, Ribosomal protein S24E (COG2004): DU502_RS01855 (WP_121920056.1, 108 aa)
- RPS27A, Ribosomal protein S27E (COG2051): DU502_RS06715 (WP_121920756.1, 57 aa)
- RPS28A, Ribosomal protein S28E/S33 (COG2053): DU502_RS07315 (WP_121920645.1, 74 aa)
Not found in this genome: RPL13 (COG4352), RPL14A (COG2163), RPL30E (COG1911), RPL34A (COG2174), Rpl35A (COG2451), RPS25 (COG4901), RPS26B (COG4830), RPS27ae (COG1998), RPS30 (COG4919)
